Dimethylallyl diphosphate biosynthesis in Actinomadura physcomitrii

Class: Isoprenoid biosynthesis. Proteins placed by automatic annotation (unreviewed entries).

Sub-pathway: dimethylallyl diphosphate from (2E)-4-hydroxy-3-methylbutenyl diphosphate
Step 1 of 1: 4-hydroxy-3-methylbut-2-enyl diphosphate reductase (EC 1.17.7.4). Genes: ispH (F8568_015030, A0A6I4M7B0), ispH (F8568_009285, A0A6I4MED6)
  dimethylallyl diphosphate + 2 oxidized [2Fe-2S]-[ferredoxin] + H2O = (2E)-4-hydroxy-3-methylbut-2-enyl diphosphate + 2 reduced [2Fe-2S]-[ferredoxin] + 2 H(+) [RHEA:24825]
  isopentenyl diphosphate + 2 oxidized [2Fe-2S]-[ferredoxin] + H2O = (2E)-4-hydroxy-3-methylbut-2-enyl diphosphate + 2 reduced [2Fe-2S]-[ferredoxin] + 2 H(+) [RHEA:24488]

Sub-pathway: dimethylallyl diphosphate from isopentenyl diphosphate
Step 1 of 1: isopentenyl-diphosphate Delta-isomerase (EC 5.3.3.2). Genes: idi (F8568_023810, A0A6I4MEP2)
  isopentenyl diphosphate = dimethylallyl diphosphate [RHEA:23284]
